MapMan bin: Chromatin organisation > DNA methylation > ROS1-mediated DNA demethylation > ROS1-recruitment complex > methylation reader component MBD7
Species: Lactuca sativa
Database: MapMan bin assignment (PLAZA 5.0)
Identifier: 12.5.3.2.1
Parent bin: Chromatin organisation > DNA methylation > ROS1-mediated DNA demethylation > ROS1-recruitment complex

Genes assigned to this bin (2):
- Lsat_1_v5_gn_5_167360
- Lsat_1_v5_gn_9_22140
